# Nucleotide excision repair - Metabacillus endolithicus
KEGG pathway menl03420
Organism: Metabacillus endolithicus (Prokaryotes > Bacteria > Bacilli > Metabacillus)
The steps and any description are KEGG's general ones. This genome's genes are matched to them by orthology.
Class: Genetic Information Processing > Replication and repair

Nucleotide excision repair (NER) is a mechanism to recognize and repair bulky DNA damage caused by compounds, environmental carcinogens, and exposure to UV-light. In humans hereditary defects in the NER pathway are linked to at least three diseases: xeroderma pigmentosum (XP), Cockayne syndrome (CS), and trichothiodystrophy (TTD). The repair of damaged DNA involves at least 30 polypeptides within two different sub-pathways of NER known as transcription-coupled repair (TCR-NER) and global genome repair (GGR-NER). TCR refers to the expedited repair of lesions located in the actively transcribed strand of genes by RNA polymerase II (RNAP II). In GGR-NER the first step of damage recognition involves XPC-hHR23B complex together with XPE complex (in prokaryotes, uvrAB complex). The following steps of GGR-NER and TCR-NER are similar.

## Genes
  mfd (MVE64_13810): transcription-repair coupling factor [K03723; EC 5.6.2.4]
  uvrA (MVE64_09980): excinuclease ABC subunit UvrA [K03701]
  uvrB (MVE64_09985): excinuclease ABC subunit UvrB [K03702]
  uvrC (MVE64_06775): excinuclease ABC subunit UvrC [K03703]
  MVE64_03080: UvrD-helicase domain-containing protein [K03657; EC 5.6.2.4]
  polA (MVE64_06955): DNA polymerase I [K02335; EC 2.7.7.7]
